L-isoleucine biosynthesis in Clostridium acidisoli DSM 12555

Class: Amino-acid biosynthesis. Proteins placed by automatic annotation (unreviewed entries).

Sub-pathway: 2-oxobutanoate from L-threonine
Step 1 of 1: threonine ammonia-lyase (EC 4.3.1.19). Genes: SAMN02745134_03829 (A0A1W1Y0K0)
  L-threonine = 2-oxobutanoate + NH4(+) [RHEA:22108]

Sub-pathway: 2-oxobutanoate from pyruvate
Step 1 of 3: (R)-citramalate synthase (EC 2.3.3.21). Genes: SAMN02745134_00678 (A0A1W1X4K7)
  pyruvate + acetyl-CoA + H2O = (3R)-citramalate + CoA + H(+) [RHEA:19045]

Sub-pathway: L-isoleucine from 2-oxobutanoate
Step 1 of 4: acetolactate synthase (EC 2.2.1.6). Genes: SAMN02745134_00680 (A0A1W1X4K8), SAMN02745134_02513 (A0A1W1XNU0), SAMN02745134_02512 (A0A1W1XQ48)
  2 pyruvate + H(+) = (2S)-2-acetolactate + CO2 [RHEA:25249]
Step 2 of 4: ketol-acid reductoisomerase (NADP(+)) (EC 1.1.1.86); ketol-acid reductoisomerase [NAD(P)(+)] (EC 1.1.1.383). Genes: ilvC (SAMN02745134_00679, A0A1W1X4V2)
  (2R)-2,3-dihydroxy-3-methylbutanoate + NADP(+) = (2S)-2-acetolactate + NADPH + H(+) [RHEA:22068]
  (2R,3R)-2,3-dihydroxy-3-methylpentanoate + NADP(+) = (S)-2-ethyl-2-hydroxy-3-oxobutanoate + NADPH + H(+) [RHEA:13493]
Step 3 of 4: dihydroxy-acid dehydratase (EC 4.2.1.9). Genes: ilvD (SAMN02745134_00674, A0A1W1X4J8)
  (2R)-2,3-dihydroxy-3-methylbutanoate = 3-methyl-2-oxobutanoate + H2O [RHEA:24809]
  (2R,3R)-2,3-dihydroxy-3-methylpentanoate = (S)-3-methyl-2-oxopentanoate + H2O [RHEA:27694]
Step 4 of 4: branched-chain-amino-acid transaminase (EC 2.6.1.42). Genes: ilvE (SAMN02745134_02769, A0A1W1XRX0)
  L-leucine + 2-oxoglutarate = 4-methyl-2-oxopentanoate + L-glutamate [RHEA:18321]
  L-valine + 2-oxoglutarate = 3-methyl-2-oxobutanoate + L-glutamate [RHEA:24813]
  L-isoleucine + 2-oxoglutarate = (S)-3-methyl-2-oxopentanoate + L-glutamate [RHEA:24801]
